Protein homeostasis > proteolysis > protease inhibitor activities > Serpin protease inhibitor
Carica papaya, MapMan bin assignment (PLAZA 5.0)

Identifier: 19.4.6.1
Parent bin: Protein homeostasis > proteolysis > protease inhibitor activities

Genes assigned to this bin (3):
- Cpa.g.c40033
- Cpa.g.c38010
- Cpa.g.sc1539.1
